Glycolysis / Gluconeogenesis in Salinispora tropica CNB 440
Subsystem of EMBL GEMs Salinispora tropica CNB 440, a genome-scale metabolic model of Salinispora tropica CNB 440. It holds 18 reactions and 25 genes.
The model file names no subsystems; reactions are grouped by the subsystem or pathway that their identifiers have in BiGG, VMH, KEGG or MetaCyc, so a group may be only a fragment of its pathway.

- Ethanol + NADP+ ⇌ Acetaldehyde + H+ + NADPH in the cytosol. Alcohol dehydrogenase (ethanol, NADP) (EC 1.1.1.1, 1.1.1.184, 1.1.1.2), encoded by WP_012013948.1.
- D-Glycerate 2-phosphate ⇌ H2O + Phosphoenolpyruvate in the cytosol. Enolase (EC 4.2.1.11), encoded by WP_011904801.1.
- ADP + H+ + Phosphoenolpyruvate → ATP + Pyruvate in the cytosol. Pyruvate kinase (EC 2.7.1.40), encoded by WP_012013727.1 or WP_012014371.1.
- ATP + H2O + Pyruvate → AMP + 2 H+ + Phosphoenolpyruvate + Phosphate in the cytosol. Phosphoenolpyruvate synthase (EC 2.7.9.2), encoded by WP_012015337.1.
- D-Fructose 1,6-bisphosphate ⇌ Dihydroxyacetone phosphate + Glyceraldehyde 3-phosphate in the cytosol. Fructose-bisphosphate aldolase (EC 4.1.2.13), encoded by WP_011904052.1 or WP_012015351.1.
- Dihydroxyacetone phosphate ⇌ Glyceraldehyde 3-phosphate in the cytosol. Triose-phosphate isomerase (EC 5.3.1.1), encoded by WP_012014310.1.
- Glyceraldehyde 3-phosphate + NAD+ + Phosphate ⇌ 3-Phospho-D-glyceroyl phosphate + H+ + NADH in the cytosol. Glyceraldehyde-3-phosphate dehydrogenase (EC 1.2.1.59), encoded by WP_012014312.1.
- 3-Phospho-D-glycerate + ATP ⇌ 3-Phospho-D-glyceroyl phosphate + ADP in the cytosol. Phosphoglycerate kinase (EC 2.7.2.3), encoded by WP_012014311.1.
- D-Fructose 1,6-bisphosphate + H2O → D-Fructose 6-phosphate + Phosphate in the cytosol. Fructose-bisphosphatase (EC 3.1.3.11), encoded by WP_011904288.1 or WP_011904786.1.
- Beta D glucose 6 phosphate ⇌ D-Fructose 6-phosphate in the cytosol. Glucose 6 phosphate isomerase (EC 5.3.1.9), encoded by WP_012014305.1.
- D-Glucose 6-phosphate ⇌ D-Fructose 6-phosphate in the cytosol. Glucose-6-phosphate isomerase (EC 5.3.1.9), encoded by WP_012014305.1.
- NAD+ + Dihydrolipolprotein → H+ + NADH + Lipoylprotein in the cytosol. Glycine-cleavage complex (EC 1.8.1.4), encoded by WP_043158841.1 or (WP_011904748.1 and WP_012015634.1).
- ATP + D-Glucose → ADP + D-Glucose 6-phosphate + H+ in the cytosol. Hexokinase (D-glucose:ATP) (EC 2.7.1.2), encoded by WP_011904167.1 or WP_012014485.1.
- GTP + Oxaloacetate → CO2 + GDP + Phosphoenolpyruvate in the cytosol. PEPCK re (EC 4.1.1.32), encoded by WP_011904772.1.
- D-Glycerate 2-phosphate ⇌ 3-Phospho-D-glycerate in the cytosol. Phosphoglycerate mutase (EC 5.4.2.12), encoded by WP_011905606.1 or WP_012014678.1 or WP_026275219.1 or WP_037330004.1.
- Glycogen + Phosphate → D-Glucose 1-phosphate in the cytosol. Glycogen phosphorylase, no gene assigned.
- ATP + D-Glucose 1-phosphate + H+ → ADPglucose + Diphosphate in the cytosol. Glucose-1-phosphate adenylyltransferase (EC 2.7.7.27), encoded by WP_011904656.1.
- ADPglucose → ADP + Glycogen + H+ in the cytosol. Glycogen synthase (ADPGlc) (EC 2.4.1.21), encoded by WP_011905810.1.